Pathway: Phosphotransferase system (PTS) - Thermosulfidibacter takaii
KEGG pathway ttk02060
Organism: Thermosulfidibacter takaii (Prokaryotes > Bacteria > Thermosulfidibacterota > Thermosulfidibacter)
Projected from a reference pathway through KEGG orthologs, so not all of it need apply to this organism.
Class: Environmental Information Processing > Membrane transport

Interactions and regulation (reference wiring, genes placed by orthology)
Key: -> activation, -| inhibition, => induced expression, =| repressed expression, --- binding, -+- dissociation, ..> indirect effect, -/- lost interaction, ... state change.
ptsI -> hpr (phosphorylation)
Nitrogen is linked to TST_0445 [ptsN] (relation type not given)

Genes
ptsI (TST_0449): phosphotransferase system, enzyme I [K08483; EC 2.7.3.9]
hpr (TST_0448): phosphocarrier protein Hpr [K02784]
TST_0445: PTS system, fructose-specific IIA component [K02806; EC 2.7.1.-]
